Organism: Paraglaciecola psychrophila 170. Proteins placed by automatic annotation (unreviewed entries).

Sub-pathway: glycine from L-threonine
Step 2 of 2: glycine C-acetyltransferase (EC 2.3.1.29). Genes: kbl (C427_0096, K6Z3J7)
  glycine + acetyl-CoA = (2S)-2-amino-3-oxobutanoate + CoA [RHEA:20736]

Pathway: L-threonine degradation via oxydo-reductase pathway (amino-acid degradation) in Paraglaciecola psychrophila 170.
